unsaturated, even numbered fatty acid β-oxidation

Organism: Physcomitrella patens
Source: MossCyc enzyme list, placed on PMN pathways by enzyme name (computationally predicted pathway/genome database)

Steps:
1. a 2,3,4-saturated (3R)-3-hydroxyacyl-CoA <=> a 2,3,4-saturated (3S)-3-hydroxyacyl-CoA (EC 5.1.2.3; OHBUTYRYL-COA-EPIM-RXN)
   enzyme: 3-hydroxybutyryl-CoA epimerase, encoded by Pp3c2_20510, Pp3c1_580, Pp3c7_12670
2. a 2,3,4-saturated (3R)-3-hydroxyacyl-CoA => a (2E)-2-enoyl-CoA + H2O (EC 4.2.1.119; RXN-7699)
   enzyme: D-specific enoyl-CoA hydratase, encoded by Pp3c27_1710, Pp3c4_24330, Pp3c24_4700
3. a (2E,4Z)-2,4-dienoyl-CoA + NADPH + H+ => a (3E)-3-enoyl-CoA + NADP+ (EC 1.3.1.124; RXN-7835)
   enzyme: 2,4-dienoyl-CoA reductase, encoded by Pp3c20_21940, Pp3c23_13630
4. a (3E)-3-enoyl-CoA <=> a (2E)-2-enoyl-CoA (EC 5.3.3.8; RXN-7836)
   enzyme: enoyl-CoA isomerase, encoded by Pp3c5_25300, Pp3c2_20510, Pp3c1_580, Pp3c7_12670, Pp3c15_6310
5. a (2E)-2-enoyl-CoA + H2O <=> a 2,3,4-saturated (3S)-3-hydroxyacyl-CoA (EC 4.2.1.17; ENOYL-COA-HYDRAT-RXN)
   enzyme: enoyl-CoA hydratase, encoded by Pp3c2_20510, Pp3c1_1870, Pp3c1_580, Pp3c7_12670
   follows step 2

Genes (11): Pp3c2_20510, Pp3c1_580, Pp3c7_12670, Pp3c27_1710, Pp3c4_24330, Pp3c24_4700, Pp3c20_21940, Pp3c23_13630, Pp3c5_25300, Pp3c15_6310, Pp3c1_1870

Identifier: PWY-5138
Synonyms: fatty acid β-oxidation IV (unsaturated, even number)
Pathway class: Fatty Acid Degradation
Evidence in the reference record: computational

Summary (from the reference record of this pathway):
Some of the most prevalent fatty acids in lipid storage tissues, such as linoleate and α-linolenate, contain cis-double bonds on even-numbered carbons. When such fatty acids are processed by the first enzyme of the core β-oxidation pathway, short-chain acyl-CoA oxidase (see fatty acid β-oxidation II (peroxisome)), they are converted into a (2E,4Z)-2,4-dienoyl-CoA. This intermediate cannot proceed directly through the core β-oxidation pathway, and must be processed via either of two alternative routes. In the first route a (2E,4Z)-2,4-dienoyl-CoA enters the so called reductase/isomerase pathway, which involves the enzymes 2,4-dienoyl-CoA reductase and delta-3, delta2-enoyl-CoA isomerase. In this route the dienoyl-CoA is converted to a (2E)-2-enoyl-CoA, which can be processed further by the core β-oxidation pathway. Alternatively, a (2E,4Z)-2,4-dienoyl-CoA can be converted to a (2Z)-2-enoyl-CoA through one more cycle of core beta-oxidation pathway. A cis-2-enoyl-CoA cannot be completely degraded via the core β-oxidation pathway since its hydratation yields a 2,3,4-saturated (3R)-3-hydroxyacyl-CoA which is not a substrate for ENZRXN-12592. Thus, the D-3-hydroxyacyl-CoA enters the so called epimerase pathway that involves converting a 2,3,4-saturated (3R)-3-hydroxyacyl-CoA to a 2,3,4-saturated (3S)-3-hydroxyacyl-CoA by ENZRXN-12606. Alternatively, this conversion can be performed by two stereo-specific enoyl-CoA hydratases. The L-3-hydroxyacyl-CoA then returns to the core β-oxidation pathway for complete degradation. The ENZRXN-12609 and ENZRXN-12606 activities, together with two enzyme activities also found in the core β-oxidation pathway, namely ENZRXN-12601 (2-enoyl-CoA hydratase I) and ENZRXN-12592, are attributed to a single multifunctional protein (MFP). Studies in Cucumis sativus cotyledon suggested the epimerase pathway is much more effective than the reductase/isomerase pathway [PMID 1879422], whereas studies in Arabidopsis thaliana indicated that both pathways have a similar contribution [PMID 11080293].
